Organism: Zea mays
Source: MapMan bin assignment (MapMan store resource 537)

Typical 2-Cys (2):
- LOC100217217 (2-cys peroxiredoxin BAS1)
- LOC100282595 (2-cys peroxiredoxin BAS1)

Atypical 2-Cys (1):
LOC100283690

1-Cys (1):
LOC100037830

Type-2 (4):
LOC100283392 LOC100282052 LOC100273860 Zm00001d019176

MapMan bin: Redox homeostasis > thiol-based redox regulation > peroxiredoxin activities
Identifier: 10.4.2
Parent bin: Redox homeostasis > thiol-based redox regulation
Child terms with annotated genes: Redox homeostasis > thiol-based redox regulation > peroxiredoxin activities > typical 2-Cys peroxiredoxin (2-CysPrx) (2); Redox homeostasis > thiol-based redox regulation > peroxiredoxin activities > atypical 2-Cys peroxiredoxin (PrxQ) (1); Redox homeostasis > thiol-based redox regulation > peroxiredoxin activities > 1-Cys peroxiredoxin (1-CysPrx) (1); Redox homeostasis > thiol-based redox regulation > peroxiredoxin activities > type-2 peroxiredoxin (PrxII) (4)
